# Inositol phosphate metabolism - Streptomyces rochei
KEGG pathway srj00562
Organism: Streptomyces rochei (Prokaryotes > Bacteria > Actinomycetota > Streptomyces)
Derived from the reference map by orthology, which does not show that the pathway is active here.
Class: Metabolism > Carbohydrate metabolism

## Reactions
* 1D-myo-Inositol 3-phosphate => myo-Inositol. 1D-myo-Inositol 3-phosphate + H2O <=> myo-Inositol + Orthophosphate (R01187, EC 3.1.3.25). Catalysed by myo-inositol-1(or 4)-monophosphatase: SRO_0578, SRO_0707, SRO_1973.
* 1-Phosphatidyl-D-myo-inositol => Inositol 1-phosphate. 1-Phosphatidyl-D-myo-inositol + H2O <=> Inositol 1-phosphate + 1,2-Diacyl-sn-glycerol (R03332, EC 3.1.4.3). Catalysed by phospholipase C: SRO_1260, SRO_4711, SRO_6668, SRO_6951.
* Inositol 1-phosphate => myo-Inositol. Inositol 1-phosphate + H2O <=> myo-Inositol + Orthophosphate (R01185, EC 3.1.3.25). Catalysed by myo-inositol-1(or 4)-monophosphatase: SRO_0578, SRO_0707, SRO_1973.
* myo-Inositol <=> 2,4,6/3,5-Pentahydroxycyclohexanone. myo-Inositol + NAD+ <=> 2,4,6/3,5-Pentahydroxycyclohexanone + NADH + H+ (R01183, EC 1.1.1.18). Catalysed by myo-inositol 2-dehydrogenase / D-chiro-inositol 1-dehydrogenase: SRO_1111, SRO_1534, SRO_6669.
* 2,4,6/3,5-Pentahydroxycyclohexanone <=> 3D-3,5/4-Trihydroxycyclohexane-1,2-dione. 2,4,6/3,5-Pentahydroxycyclohexanone <=> 3D-3,5/4-Trihydroxycyclohexane-1,2-dione + H2O (R02782, EC 4.2.1.44). Catalysed by inosose dehydratase: SRO_1113.
* 3D-3,5/4-Trihydroxycyclohexane-1,2-dione => 5-Deoxy-D-glucuronate. 3D-3,5/4-Trihydroxycyclohexane-1,2-dione + H2O <=> 5-Deoxy-D-glucuronate (R08603, EC 3.7.1.22). Catalysed by 3D-(3,5/4)-trihydroxycyclohexane-1,2-dione acylhydrolase (decyclizing): SRO_4746.
* 5-Deoxy-D-glucuronate <=> 2-Deoxy-5-keto-D-gluconic acid (R08503, EC 5.3.1.30). Catalysed by 5-deoxy-glucuronate isomerase: SRO_4745.
* 2-Deoxy-5-keto-D-gluconic acid => 2-Deoxy-5-keto-D-gluconic acid 6-phosphate. 2-Deoxy-5-keto-D-gluconic acid + ATP <=> 2-Deoxy-5-keto-D-gluconic acid 6-phosphate + ADP (R05661, EC 2.7.1.92). Catalysed by 5-dehydro-2-deoxygluconokinase: SRO_4743.
* 3-Oxopropanoate => Acetyl-CoA. 3-Oxopropanoate + CoA + NAD+ <=> Acetyl-CoA + CO2 + NADH + H+ (R00705, EC 1.2.1.18, 1.2.1.27). Catalysed by malonate-semialdehyde dehydrogenase (acetylating) / methylmalonate-semialdehyde dehydrogenase: SRO_4747.
* 3-Oxopropanoate => Acetyl-CoA. 3-Oxopropanoate + CoA + NADP+ <=> Acetyl-CoA + CO2 + NADPH + H+ (R00706, EC 1.2.1.18). Catalysed by malonate-semialdehyde dehydrogenase (acetylating) / methylmalonate-semialdehyde dehydrogenase: SRO_4747.
* Glycerone phosphate => D-Glyceraldehyde 3-phosphate. D-Glyceraldehyde 3-phosphate <=> Glycerone phosphate (R01015, EC 5.3.1.1). Catalysed by triosephosphate isomerase (TIM): SRO_5535.
* 1D-myo-Inositol 3-phosphate => 1-Phosphatidyl-1D-myo-inositol 3-phosphate. 1D-myo-Inositol 3-phosphate + CDP-diacylglycerol <=> 1-Phosphatidyl-1D-myo-inositol 3-phosphate + CMP (R13328, EC 2.7.8.-). Catalysed by phosphatidylinositol phosphate synthase: SRO_5950.
* myo-Inositol 4-phosphate => myo-Inositol. myo-Inositol 4-phosphate + H2O <=> myo-Inositol + Orthophosphate (R01186, EC 3.1.3.25). Catalysed by myo-inositol-1(or 4)-monophosphatase: SRO_0578, SRO_0707, SRO_1973.
* D-Glucose 6-phosphate <=> 1D-myo-Inositol 3-phosphate (R07324, EC 5.5.1.4). Catalysed by myo-inositol-1-phosphate synthase: SRO_3695.
* 1D-chiro-Inositol <=> 1-Keto-D-chiro-inositol. 1D-chiro-Inositol + NAD+ <=> 1-Keto-D-chiro-inositol + NADH + H+ (R09951, EC 1.1.1.369). Catalysed by myo-inositol 2-dehydrogenase / D-chiro-inositol 1-dehydrogenase: SRO_1111, SRO_1534, SRO_6669.
